MapMan bin: Cell wall organisation > pectin > rhamnogalacturonan II > biosynthesis > 2-keto-3-deoxymanno-octulosonic acid (KDO) biosynthesis > KDO-8-phosphate synthase
Species: Fragaria vesca
Database: MapMan bin assignment (PLAZA 5.0)
Identifier: 21.3.3.1.2.2
Parent bin: Cell wall organisation > pectin > rhamnogalacturonan II > biosynthesis > 2-keto-3-deoxymanno-octulosonic acid (KDO) biosynthesis

Genes assigned to this bin (1):
- FvH4_3g14500
